Photosynthesis > carbon dioxide-bicarbonate interconversion
Marchantia polymorpha, MapMan bin assignment (PLAZA 5.0)

Identifier: 1.5
Parent bin: Photosynthesis
Child terms with annotated genes: Photosynthesis > carbon dioxide-bicarbonate interconversion > alpha-type carbonic anhydrase (24); Photosynthesis > carbon dioxide-bicarbonate interconversion > beta-type carbonic anhydrase (3)

Photosynthesis > carbon dioxide-bicarbonate interconversion > alpha-type carbonic anhydrase (24):
- Mapoly0012s0062
- Mapoly0012s0063
- Mapoly0008s0097
- Mapoly0012s0067
- Mapoly0060s0019
- Mapoly0047s0102
- Mapoly0008s0080
- Mapoly0009s0057
- Mapoly0035s0110
- Mapoly0012s0068
- Mapoly0204s0002
- Mapoly0204s0003
- Mapoly0012s0065
- Mapoly0008s0109
- Mapoly0041s0087
- Mapoly0109s0051
- Mapoly0063s0074
- Mapoly0932s0001
- Mapoly0012s0070
- Mapoly0064s0075
- Mapoly0204s0001
- Mapoly0359s0002
- Mapoly0012s0071
- Mapoly0079s0066

Photosynthesis > carbon dioxide-bicarbonate interconversion > beta-type carbonic anhydrase (3):
Mapoly0053s0046 Mapoly0079s0038 Mapoly0105s0019
